MapMan bin: RNA processing > organelle machinery > RNA homeostasis > ribonuclease activities > endoribonuclease (MNU)
Species: Oryza sativa Japonica Group
Database: MapMan bin assignment (MapMan store resource 541)
Identifier: 16.6.3.1.5
Parent bin: RNA processing > organelle machinery > RNA homeostasis > ribonuclease activities

Genes assigned to this bin (2):
- LOC4349873 (probable GPI-anchored adhesin-like protein PGA55)
- LOC4351578 (uncharacterized LOC4351578)
